# Glyoxylate and dicarboxylate metabolism - Clostridium innocuum
KEGG pathway ciu00630
Organism: Clostridium innocuum (Prokaryotes > Bacteria > Clostridia > Clostridium)
The steps and any description are KEGG's general ones. This genome's genes are matched to them by orthology.
Class: Metabolism > Carbohydrate metabolism

## Reactions
  Acetyl-CoA => Acetoacetyl-CoA. 2 Acetyl-CoA <=> CoA + Acetoacetyl-CoA (R00238, EC 2.3.1.9). Catalysed by acetyl-CoA C-acetyltransferase: G4D55_11860, G4D55_11865.
  (R)-3-Hydroxybutanoyl-CoA => Crotonoyl-CoA. (R)-3-Hydroxybutanoyl-CoA <=> Crotonoyl-CoA + H2O (R03027, EC 4.2.1.55). Catalysed by 3-hydroxybutyryl-CoA dehydratase: G4D55_19500.
  2-Phosphoglycolate => Glycolate. 2-Phosphoglycolate + H2O <=> Glycolate + Orthophosphate (R01334, EC 3.1.3.18). Catalysed by phosphoglycolate phosphatase: G4D55_05570, G4D55_13580, G4D55_15960.
  Glycine => L-Serine. 5,10-Methylenetetrahydrofolate + Glycine + H2O <=> Tetrahydrofolate + L-Serine (R00945, EC 2.1.2.1). Catalysed by glycine hydroxymethyltransferase: G4D55_01140.
  Hydroxypyruvate => D-Glycerate. D-Glycerate + NAD+ <=> Hydroxypyruvate + NADH + H+ (R01388, EC 1.1.1.29). Catalysed by glycerate dehydrogenase: G4D55_03130.
  Acetyl-CoA + Oxaloacetate <=> Citrate. Citrate + CoA <=> Acetyl-CoA + H2O + Oxaloacetate (R00351, EC 2.3.3.1, 2.3.3.5). Catalysed by citrate synthase: G4D55_13960.
  Glycolate <=> Glyoxylate. Glycolate + NAD+ <=> Glyoxylate + NADH + H+ (R00717, EC 1.1.1.29). Catalysed by glycerate dehydrogenase: G4D55_03130.
  L-Glutamate => L-Glutamine. ATP + L-Glutamate + Ammonia <=> ADP + Orthophosphate + L-Glutamine (R00253, EC 6.3.1.2). Catalysed by glutamine synthetase: G4D55_07230, G4D55_09800, G4D55_09825, G4D55_10780.
  D-Glycerate => 2-Phospho-D-glycerate. D-Glycerate + ATP <=> 2-Phospho-D-glycerate + ADP (R08572, EC 2.7.1.165). Catalysed by glycerate 2-kinase: G4D55_06000, G4D55_20300.
  4-Hydroxy-2-oxoglutarate <=> Pyruvate + Glyoxylate (R00470, EC 4.1.3.42). Catalysed by 2-dehydro-3-deoxyphosphogluconate aldolase / (4S)-4-hydroxy-2-oxoglutarate aldolase: G4D55_00855, G4D55_03065, G4D55_03150, G4D55_03180, G4D55_04720, G4D55_15095, G4D55_17225, eda (G4D55_19045), G4D55_19945.

## Compounds on the reference map, across all species
Oxygen; CO2; Ammonia; Pyruvate; Acetyl-CoA; L-Glutamate; 2-Oxoglutarate; Hydrogen peroxide; Acetate; Oxaloacetate; Glycine; Succinate; Glyoxylate; L-Aspartate; Formate; L-Glutamine; L-Serine; Succinyl-CoA; Propanoyl-CoA; Glycerone phosphate; Butanoyl-CoA; (S)-Malate; Citrate; Glycolate; Hydroxypyruvate; 3-Phospho-D-glycerate; Oxalate; D-Glycerate; Glycolaldehyde; Isocitrate; Oxalyl-CoA; Acetoacetyl-CoA; cis-Aconitate; meso-Tartaric acid; 2-Phospho-D-glycerate; (S)-Methylmalonyl-CoA; Formyl-CoA; Crotonoyl-CoA; Pentanoyl-CoA; (R,R)-Tartaric acid; Dihydroxyfumarate; 2-Phosphoglycolate; 4-Hydroxy-2-oxoglutarate; 2-Hydroxy-3-oxopropanoate; D-Ribulose 1,5-bisphosphate; (R)-Methylmalonyl-CoA; Ethylene glycol; Mesaconate; 3-Ethylmalate; 3-Oxalomalate; 3-Propylmalate; Formyl phosphate; 2-Hydroxy-3-oxoadipate; 2-Hydroxy-3-oxosuccinate; trans-2,3-Epoxysuccinate; (R)-3-Hydroxybutanoyl-CoA; L-threo-3-Methylaspartate; L-Malyl-CoA; Iminoaspartate; L-erythro-3-Methylmalyl-CoA; 2-Methylfumaryl-CoA; N-Formylderivatives; (2S)-Ethylmalonyl-CoA; (2S)-Methylsuccinyl-CoA; D-erythro-3-Hydroxyaspartate; (2R)-Ethylmalonyl-CoA; D-Ribulose 1-phosphate

## Related pathways
  Glycolysis / Gluconeogenesis; Citrate cycle (TCA cycle); Pentose phosphate pathway; Ascorbate and aldarate metabolism; Fatty acid degradation; Purine metabolism; Alanine, aspartate and glutamate metabolism; Glycine, serine and threonine metabolism; Cysteine and methionine metabolism; Pyruvate metabolism; Carbon fixation by Calvin cycle; Vitamin B6 metabolism; Nitrogen metabolism
